# Coenzyme metabolism > coenzyme A biosynthesis > pantothenate biosynthesis > pantoate:beta-alanine ligase

Organism: Secale cereale
Source: MapMan bin assignment (PLAZA 5.0)

Genes assigned to this bin (1):
- GWHGASIY036634

Identifier: 7.4.1.2
Parent bin: Coenzyme metabolism > coenzyme A biosynthesis > pantothenate biosynthesis
